# alpha-Linolenic acid metabolism - Halosimplex litoreum
KEGG pathway hlt00592
Organism: Halosimplex litoreum (Prokaryotes > Archaea > Methanobacteriota > Halosimplex)
Projected from a reference pathway through KEGG orthologs, so not all of it need apply to this organism.
Class: Metabolism > Lipid metabolism

Reactions
3-Oxo-OPC8-CoA => OPC6-CoA. OPC6-CoA + Acetyl-CoA <=> CoA + 3-Oxo-OPC8-CoA (R07891, EC 2.3.1.16). Catalysed by acetyl-CoA acyltransferase: I7X12_12160.
3-Oxo-OPC6-CoA => OPC4-CoA. OPC4-CoA + Acetyl-CoA <=> CoA + 3-Oxo-OPC6-CoA (R07895, EC 2.3.1.16). Catalysed by acetyl-CoA acyltransferase: I7X12_12160.
3-Oxo-OPC4-CoA => (+)-7-Isojasmonic acid CoA. (+)-7-Isojasmonic acid CoA + Acetyl-CoA <=> CoA + 3-Oxo-OPC4-CoA (R07899, EC 2.3.1.16). Catalysed by acetyl-CoA acyltransferase: I7X12_12160.
